# Caprolactam degradation - Streptomyces venezuelae
KEGG pathway sve00930
Organism: Streptomyces venezuelae (Prokaryotes > Bacteria > Actinomycetota > Streptomyces)
Genes are placed on KEGG's reference pathway by orthology. The organism may not use every step.
Class: Metabolism > Xenobiotics biodegradation and metabolism

## Reactions
- epsilon-Caprolactone => 6-Hydroxyhexanoic acid. epsilon-Caprolactone + H2O <=> 6-Hydroxyhexanoic acid (R03751, EC 3.1.1.17). Catalysed by gluconolactonase: SVEN_1977.
- Adipate semialdehyde => Adipate. Adipate semialdehyde + NADP+ + H2O <=> Adipate + NADPH + H+ (R05099, EC 1.2.1.4). Catalysed by NADP-dependent aldehyde dehydrogenase: SVEN_1516.
- 5-Carboxy-2-pentenoyl-CoA => (3S)-3-Hydroxyadipyl-CoA. 5-Carboxy-2-pentenoyl-CoA + H2O <=> (3S)-3-Hydroxyadipyl-CoA (R06942, EC 4.2.1.17). Catalysed by enoyl-CoA hydratase: SVEN_5115, SVEN_5576; 3-hydroxyacyl-CoA dehydrogenase / enoyl-CoA hydratase / 3-hydroxybutyryl-CoA epimerase: SVEN_6413.
- (3S)-3-Hydroxyadipyl-CoA => 3-Oxoadipyl-CoA. (3S)-3-Hydroxyadipyl-CoA + NAD+ <=> 3-Oxoadipyl-CoA + NADH + H+ (R06941, EC 1.1.1.35). Catalysed by 3-hydroxyacyl-CoA dehydrogenase / enoyl-CoA hydratase / 3-hydroxybutyryl-CoA epimerase: SVEN_6413.
